# Lus10028244.g targets (part 2 of 2)

Organism: Linum usitatissimum
Source: PlantRegMap

Targets with a motif in a conserved element, continued:
Lus10022380.g, Lus10022387.g, Lus10022397.g, Lus10022399.g, Lus10022405.g, Lus10022424.g, Lus10022434.g, Lus10022446.g, Lus10022523.g, Lus10022547.g, Lus10022548.g, Lus10022549.g, Lus10022595.g, Lus10022639.g, Lus10022649.g, Lus10022650.g, Lus10022680.g, Lus10022691.g, Lus10022756.g, Lus10022764.g, Lus10022775.g, Lus10022807.g, Lus10022865.g, Lus10022896.g, Lus10022920.g,
Lus10022932.g, Lus10022948.g, Lus10022995.g, Lus10023081.g, Lus10023115.g, Lus10023140.g, Lus10023182.g, Lus10023205.g, Lus10023206.g, Lus10023213.g, Lus10023240.g, Lus10023242.g, Lus10023315.g, Lus10023331.g, Lus10023380.g, Lus10023399.g, Lus10023401.g, Lus10023437.g, Lus10023466.g, Lus10023467.g, Lus10023468.g, Lus10023479.g, Lus10023480.g, Lus10023484.g, Lus10023525.g,
Lus10023527.g, Lus10023576.g, Lus10023634.g, Lus10023656.g, Lus10023672.g, Lus10023677.g, Lus10023684.g, Lus10023694.g, Lus10023695.g, Lus10023702.g, Lus10023703.g, Lus10023716.g, Lus10023717.g, Lus10023718.g, Lus10023736.g, Lus10023751.g, Lus10023752.g, Lus10023830.g, Lus10023854.g, Lus10023862.g, Lus10023877.g, Lus10023925.g, Lus10023929.g, Lus10023941.g, Lus10023983.g,
Lus10023990.g, Lus10024002.g, Lus10024014.g, Lus10024039.g, Lus10024040.g, Lus10024068.g, Lus10024101.g, Lus10024113.g, Lus10024124.g, Lus10024130.g, Lus10024143.g, Lus10024148.g, Lus10024161.g, Lus10024180.g, Lus10024189.g, Lus10024204.g, Lus10024209.g, Lus10024237.g, Lus10024241.g, Lus10024248.g, Lus10024276.g, Lus10024285.g, Lus10024305.g, Lus10024311.g, Lus10024323.g,
Lus10024327.g, Lus10024333.g, Lus10024427.g, Lus10024435.g, Lus10024469.g, Lus10024540.g, Lus10024551.g, Lus10024556.g, Lus10024561.g, Lus10024571.g, Lus10024590.g, Lus10024604.g, Lus10024668.g, Lus10024784.g, Lus10024803.g, Lus10024806.g, Lus10024856.g, Lus10024859.g, Lus10024879.g, Lus10024885.g, Lus10024893.g, Lus10024902.g, Lus10024928.g, Lus10025024.g, Lus10025026.g,
Lus10025069.g, Lus10025137.g, Lus10025191.g, Lus10025237.g, Lus10025249.g, Lus10025271.g, Lus10025294.g, Lus10025306.g, Lus10025358.g, Lus10025373.g, Lus10025452.g, Lus10025459.g, Lus10025467.g, Lus10025480.g, Lus10025526.g, Lus10025558.g, Lus10025574.g, Lus10025579.g, Lus10025600.g, Lus10025638.g, Lus10025642.g, Lus10025643.g, Lus10025656.g, Lus10025667.g, Lus10025674.g,
Lus10025679.g, Lus10025698.g, Lus10025702.g, Lus10025733.g, Lus10025752.g, Lus10025759.g, Lus10025775.g, Lus10025833.g, Lus10025834.g, Lus10025870.g, Lus10025876.g, Lus10025877.g, Lus10025949.g, Lus10025952.g, Lus10025960.g, Lus10025964.g, Lus10025966.g, Lus10026001.g, Lus10026027.g, Lus10026036.g, Lus10026047.g, Lus10026103.g, Lus10026211.g, Lus10026221.g, Lus10026222.g,
Lus10026282.g, Lus10026298.g, Lus10026305.g, Lus10026318.g, Lus10026343.g, Lus10026351.g, Lus10026384.g, Lus10026404.g, Lus10026409.g, Lus10026420.g, Lus10026428.g, Lus10026497.g, Lus10026499.g, Lus10026565.g, Lus10026573.g, Lus10026582.g, Lus10026595.g, Lus10026604.g, Lus10026614.g, Lus10026624.g, Lus10026626.g, Lus10026634.g, Lus10026704.g, Lus10026726.g, Lus10026782.g,
Lus10026829.g, Lus10026839.g, Lus10026840.g, Lus10026846.g, Lus10026900.g, Lus10026901.g, Lus10026952.g, Lus10026996.g, Lus10027024.g, Lus10027036.g, Lus10027158.g, Lus10027173.g, Lus10027174.g, Lus10027175.g, Lus10027180.g, Lus10027191.g, Lus10027226.g, Lus10027279.g, Lus10027346.g, Lus10027361.g, Lus10027362.g, Lus10027387.g, Lus10027388.g, Lus10027398.g, Lus10027403.g,
Lus10027404.g, Lus10027458.g, Lus10027462.g, Lus10027498.g, Lus10027505.g, Lus10027510.g, Lus10027546.g, Lus10027548.g, Lus10027550.g, Lus10027608.g, Lus10027672.g, Lus10027681.g, Lus10027683.g, Lus10027690.g, Lus10027704.g, Lus10027707.g, Lus10027735.g, Lus10027739.g, Lus10027747.g, Lus10027755.g, Lus10027778.g, Lus10027781.g, Lus10027789.g, Lus10027802.g, Lus10027803.g,
Lus10027826.g, Lus10027835.g, Lus10027872.g, Lus10027886.g, Lus10027903.g, Lus10027967.g, Lus10027979.g, Lus10027986.g, Lus10027993.g, Lus10027997.g, Lus10028034.g, Lus10028038.g, Lus10028097.g, Lus10028151.g, Lus10028162.g, Lus10028187.g, Lus10028211.g, Lus10028224.g, Lus10028228.g, Lus10028232.g, Lus10028240.g, Lus10028280.g, Lus10028301.g, Lus10028322.g, Lus10028323.g,
Lus10028352.g, Lus10028374.g, Lus10028379.g, Lus10028406.g, Lus10028411.g, Lus10028451.g, Lus10028459.g, Lus10028464.g, Lus10028467.g, Lus10028469.g, Lus10028555.g, Lus10028582.g, Lus10028591.g, Lus10028593.g, Lus10028597.g, Lus10028599.g, Lus10028656.g, Lus10028657.g, Lus10028670.g, Lus10028676.g, Lus10028681.g, Lus10028768.g, Lus10028794.g, Lus10028827.g, Lus10028868.g,
Lus10028955.g, Lus10028963.g, Lus10028964.g, Lus10028968.g, Lus10028972.g, Lus10028984.g, Lus10028985.g, Lus10028988.g, Lus10028989.g, Lus10029000.g, Lus10029018.g, Lus10029051.g, Lus10029068.g, Lus10029088.g, Lus10029116.g, Lus10029143.g, Lus10029162.g, Lus10029191.g, Lus10029200.g, Lus10029231.g, Lus10029237.g, Lus10029252.g, Lus10029263.g, Lus10029270.g, Lus10029289.g,
Lus10029321.g, Lus10029326.g, Lus10029336.g, Lus10029342.g, Lus10029345.g, Lus10029351.g, Lus10029363.g, Lus10029366.g, Lus10029403.g, Lus10029413.g, Lus10029420.g, Lus10029422.g, Lus10029456.g, Lus10029493.g, Lus10029495.g, Lus10029536.g, Lus10029574.g, Lus10029582.g, Lus10029592.g, Lus10029604.g, Lus10029661.g, Lus10029669.g, Lus10029702.g, Lus10029714.g, Lus10029743.g,
Lus10029763.g, Lus10029784.g, Lus10029869.g, Lus10029870.g, Lus10029889.g, Lus10029899.g, Lus10029914.g, Lus10029942.g, Lus10029979.g, Lus10029996.g, Lus10030029.g, Lus10030039.g, Lus10030095.g, Lus10030111.g, Lus10030112.g, Lus10030176.g, Lus10030197.g, Lus10030212.g, Lus10030232.g, Lus10030246.g, Lus10030247.g, Lus10030251.g, Lus10030283.g, Lus10030301.g, Lus10030318.g,
Lus10030361.g, Lus10030365.g, Lus10030371.g, Lus10030404.g, Lus10030424.g, Lus10030435.g, Lus10030437.g, Lus10030449.g, Lus10030453.g, Lus10030470.g, Lus10030473.g, Lus10030496.g, Lus10030501.g, Lus10030606.g, Lus10030611.g, Lus10030628.g, Lus10030652.g, Lus10030664.g, Lus10030671.g, Lus10030706.g, Lus10030740.g, Lus10030747.g, Lus10030748.g, Lus10030759.g, Lus10030773.g,
Lus10030816.g, Lus10030820.g, Lus10030822.g, Lus10030829.g, Lus10030870.g, Lus10030874.g, Lus10030878.g, Lus10030879.g, Lus10030899.g, Lus10030930.g, Lus10030968.g, Lus10031049.g, Lus10031079.g, Lus10031090.g, Lus10031091.g, Lus10031163.g, Lus10031168.g, Lus10031191.g, Lus10031271.g, Lus10031308.g, Lus10031309.g, Lus10031321.g, Lus10031322.g, Lus10031346.g, Lus10031372.g,
Lus10031373.g, Lus10031398.g, Lus10031411.g, Lus10031417.g, Lus10031422.g, Lus10031462.g, Lus10031463.g, Lus10031502.g, Lus10031562.g, Lus10031587.g, Lus10031601.g, Lus10031625.g, Lus10031665.g, Lus10031666.g, Lus10031678.g, Lus10031754.g, Lus10031767.g, Lus10031769.g, Lus10031771.g, Lus10031775.g, Lus10031835.g, Lus10031838.g, Lus10031903.g, Lus10032001.g, Lus10032006.g,
Lus10032049.g, Lus10032054.g, Lus10032056.g, Lus10032077.g, Lus10032081.g, Lus10032082.g, Lus10032104.g, Lus10032130.g, Lus10032156.g, Lus10032157.g, Lus10032190.g, Lus10032204.g, Lus10032205.g, Lus10032210.g, Lus10032227.g, Lus10032276.g, Lus10032291.g, Lus10032295.g, Lus10032343.g, Lus10032353.g, Lus10032397.g, Lus10032445.g, Lus10032452.g, Lus10032514.g, Lus10032541.g,
Lus10032545.g, Lus10032547.g, Lus10032556.g, Lus10032561.g, Lus10032598.g, Lus10032629.g, Lus10032632.g, Lus10032633.g, Lus10032649.g, Lus10032664.g, Lus10032665.g, Lus10032690.g, Lus10032692.g, Lus10032703.g, Lus10032712.g, Lus10032720.g, Lus10032728.g, Lus10032753.g, Lus10032780.g, Lus10032792.g, Lus10032801.g, Lus10032815.g, Lus10032842.g, Lus10032931.g, Lus10032941.g,
Lus10032948.g, Lus10032972.g, Lus10032984.g, Lus10032990.g, Lus10033006.g, Lus10033028.g, Lus10033040.g, Lus10033044.g, Lus10033108.g, Lus10033123.g, Lus10033134.g, Lus10033151.g, Lus10033184.g, Lus10033189.g, Lus10033247.g, Lus10033248.g, Lus10033272.g, Lus10033293.g, Lus10033309.g, Lus10033340.g, Lus10033347.g, Lus10033356.g, Lus10033378.g, Lus10033393.g, Lus10033410.g,
Lus10033429.g, Lus10033438.g, Lus10033442.g, Lus10033456.g, Lus10033463.g, Lus10033501.g, Lus10033536.g, Lus10033556.g, Lus10033575.g, Lus10033580.g, Lus10033587.g, Lus10033593.g, Lus10033600.g, Lus10033607.g, Lus10033624.g, Lus10033649.g, Lus10033683.g, Lus10033684.g, Lus10033707.g, Lus10033711.g, Lus10033751.g, Lus10033785.g, Lus10033805.g, Lus10033819.g, Lus10033884.g,
Lus10033894.g, Lus10033913.g, Lus10033919.g, Lus10033922.g, Lus10033938.g, Lus10033939.g, Lus10033957.g, Lus10033960.g, Lus10033962.g, Lus10033981.g, Lus10034005.g, Lus10034020.g, Lus10034030.g, Lus10034044.g, Lus10034069.g, Lus10034100.g, Lus10034108.g, Lus10034112.g, Lus10034141.g, Lus10034150.g, Lus10034163.g, Lus10034172.g, Lus10034188.g, Lus10034240.g, Lus10034283.g,
Lus10034295.g, Lus10034304.g, Lus10034332.g, Lus10034334.g, Lus10034358.g, Lus10034363.g, Lus10034406.g, Lus10034417.g, Lus10034425.g, Lus10034502.g, Lus10034503.g, Lus10034513.g, Lus10034555.g, Lus10034569.g, Lus10034571.g, Lus10034574.g, Lus10034577.g, Lus10034604.g, Lus10034606.g, Lus10034615.g, Lus10034623.g, Lus10034662.g, Lus10034687.g, Lus10034694.g, Lus10034695.g,
Lus10034719.g, Lus10034726.g, Lus10034747.g, Lus10034748.g, Lus10034799.g, Lus10034803.g, Lus10034811.g, Lus10034828.g, Lus10034844.g, Lus10034845.g, Lus10034876.g, Lus10034881.g, Lus10034890.g, Lus10034904.g, Lus10034931.g, Lus10034944.g, Lus10034947.g, Lus10034949.g, Lus10034973.g, Lus10034974.g, Lus10034982.g, Lus10034986.g, Lus10034993.g, Lus10035053.g, Lus10035093.g,
Lus10035117.g, Lus10035126.g, Lus10035172.g, Lus10035175.g, Lus10035183.g, Lus10035199.g, Lus10035207.g, Lus10035251.g, Lus10035255.g, Lus10035274.g, Lus10035286.g, Lus10035311.g, Lus10035328.g, Lus10035346.g, Lus10035365.g, Lus10035375.g, Lus10035393.g, Lus10035449.g, Lus10035451.g, Lus10035455.g, Lus10035463.g, Lus10035538.g, Lus10035540.g, Lus10035546.g, Lus10035554.g,
Lus10035563.g, Lus10035581.g, Lus10035600.g, Lus10035609.g, Lus10035614.g, Lus10035616.g, Lus10035690.g, Lus10035711.g, Lus10035733.g, Lus10035784.g, Lus10035808.g, Lus10035876.g, Lus10035880.g, Lus10035934.g, Lus10035965.g, Lus10035983.g, Lus10036032.g, Lus10036062.g, Lus10036085.g, Lus10036086.g, Lus10036100.g, Lus10036119.g, Lus10036211.g, Lus10036240.g, Lus10036264.g,
Lus10036283.g, Lus10036327.g, Lus10036336.g, Lus10036358.g, Lus10036374.g, Lus10036404.g, Lus10036408.g, Lus10036429.g, Lus10036432.g, Lus10036453.g, Lus10036496.g, Lus10036519.g, Lus10036540.g, Lus10036544.g, Lus10036557.g, Lus10036591.g, Lus10036604.g, Lus10036629.g, Lus10036656.g, Lus10036667.g, Lus10036707.g, Lus10036737.g, Lus10036749.g, Lus10036761.g, Lus10036768.g,
Lus10036785.g, Lus10036811.g, Lus10036826.g, Lus10036839.g, Lus10036863.g, Lus10036882.g, Lus10036892.g, Lus10036949.g, Lus10036953.g, Lus10036968.g, Lus10036978.g, Lus10037030.g, Lus10037033.g, Lus10037040.g, Lus10037045.g, Lus10037074.g, Lus10037090.g, Lus10037094.g, Lus10037134.g, Lus10037166.g, Lus10037167.g, Lus10037169.g, Lus10037175.g, Lus10037192.g, Lus10037200.g,
Lus10037253.g, Lus10037273.g, Lus10037279.g, Lus10037290.g, Lus10037298.g, Lus10037340.g, Lus10037367.g, Lus10037403.g, Lus10037412.g, Lus10037426.g, Lus10037430.g, Lus10037468.g, Lus10037487.g, Lus10037494.g, Lus10037496.g, Lus10037504.g, Lus10037523.g, Lus10037546.g, Lus10037596.g, Lus10037597.g, Lus10037601.g, Lus10037611.g, Lus10037630.g, Lus10037636.g, Lus10037637.g,
Lus10037653.g, Lus10037679.g, Lus10037713.g, Lus10037727.g, Lus10037739.g, Lus10037766.g, Lus10037779.g, Lus10037783.g, Lus10037786.g, Lus10037790.g, Lus10037883.g, Lus10037910.g, Lus10037915.g, Lus10037926.g, Lus10037932.g, Lus10037945.g, Lus10038022.g, Lus10038028.g, Lus10038047.g, Lus10038048.g, Lus10038083.g, Lus10038087.g, Lus10038101.g, Lus10038102.g, Lus10038226.g,
Lus10038279.g, Lus10038364.g, Lus10038389.g, Lus10038402.g, Lus10038481.g, Lus10038494.g, Lus10038550.g, Lus10038561.g, Lus10038739.g, Lus10038751.g, Lus10038783.g, Lus10038785.g, Lus10038861.g, Lus10038890.g, Lus10038898.g, Lus10038911.g, Lus10038916.g, Lus10038930.g, Lus10038932.g, Lus10038938.g, Lus10038945.g, Lus10038953.g, Lus10039030.g, Lus10039032.g, Lus10039076.g,
Lus10039082.g, Lus10039114.g, Lus10039118.g, Lus10039151.g, Lus10039198.g, Lus10039218.g, Lus10039229.g, Lus10039247.g, Lus10039248.g, Lus10039253.g, Lus10039263.g, Lus10039265.g, Lus10039296.g, Lus10039304.g, Lus10039307.g, Lus10039312.g, Lus10039350.g, Lus10039358.g, Lus10039363.g, Lus10039386.g, Lus10039414.g, Lus10039428.g, Lus10039429.g, Lus10039449.g, Lus10039468.g,
Lus10039471.g, Lus10039478.g, Lus10039485.g, Lus10039487.g, Lus10039491.g, Lus10039503.g, Lus10039564.g, Lus10039568.g, Lus10039570.g, Lus10039579.g, Lus10039595.g, Lus10039599.g, Lus10039618.g, Lus10039641.g, Lus10039647.g, Lus10039661.g, Lus10039668.g, Lus10039669.g, Lus10039820.g, Lus10039830.g, Lus10039875.g, Lus10039911.g, Lus10039928.g, Lus10039983.g, Lus10040007.g,
Lus10040008.g, Lus10040014.g, Lus10040038.g, Lus10040061.g, Lus10040073.g, Lus10040082.g, Lus10040091.g, Lus10040093.g, Lus10040140.g, Lus10040142.g, Lus10040147.g, Lus10040161.g, Lus10040162.g, Lus10040207.g, Lus10040234.g, Lus10040240.g, Lus10040282.g, Lus10040299.g, Lus10040303.g, Lus10040304.g, Lus10040315.g, Lus10040343.g, Lus10040344.g, Lus10040350.g, Lus10040361.g,
Lus10040373.g, Lus10040413.g, Lus10040458.g, Lus10040461.g, Lus10040504.g, Lus10040505.g, Lus10040512.g, Lus10040560.g, Lus10040566.g, Lus10040587.g, Lus10040613.g, Lus10040621.g, Lus10040663.g, Lus10040681.g, Lus10040767.g, Lus10040780.g, Lus10040784.g, Lus10040785.g, Lus10040799.g, Lus10040810.g, Lus10040830.g, Lus10040834.g, Lus10040849.g, Lus10040852.g, Lus10040919.g,
Lus10040942.g, Lus10040945.g, Lus10040948.g, Lus10040980.g, Lus10041039.g, Lus10041062.g, Lus10041064.g, Lus10041079.g, Lus10041101.g, Lus10041144.g, Lus10041174.g, Lus10041178.g, Lus10041187.g, Lus10041204.g, Lus10041216.g, Lus10041262.g, Lus10041325.g, Lus10041328.g, Lus10041360.g, Lus10041361.g, Lus10041371.g, Lus10041384.g, Lus10041388.g, Lus10041419.g, Lus10041426.g,
Lus10041436.g, Lus10041440.g, Lus10041455.g, Lus10041456.g, Lus10041467.g, Lus10041474.g, Lus10041521.g, Lus10041528.g, Lus10041532.g, Lus10041533.g, Lus10041571.g, Lus10041588.g, Lus10041607.g, Lus10041612.g, Lus10041628.g, Lus10041673.g, Lus10041688.g, Lus10041710.g, Lus10041723.g, Lus10041727.g, Lus10041740.g, Lus10041744.g, Lus10041753.g, Lus10041756.g, Lus10041769.g,
Lus10041785.g, Lus10041786.g, Lus10041802.g, Lus10041811.g, Lus10041845.g, Lus10041859.g, Lus10041879.g, Lus10041882.g, Lus10041883.g, Lus10041914.g, Lus10041919.g, Lus10041936.g, Lus10041988.g, Lus10041989.g, Lus10041990.g, Lus10042049.g, Lus10042061.g, Lus10042071.g, Lus10042090.g, Lus10042103.g, Lus10042116.g, Lus10042137.g, Lus10042150.g, Lus10042177.g, Lus10042185.g,
Lus10042189.g, Lus10042192.g, Lus10042200.g, Lus10042201.g, Lus10042211.g, Lus10042228.g, Lus10042231.g, Lus10042262.g, Lus10042310.g, Lus10042358.g, Lus10042386.g, Lus10042424.g, Lus10042448.g, Lus10042509.g, Lus10042511.g, Lus10042536.g, Lus10042565.g, Lus10042572.g, Lus10042652.g, Lus10042664.g, Lus10042675.g, Lus10042690.g, Lus10042702.g, Lus10042707.g, Lus10042744.g,
Lus10042774.g, Lus10042798.g, Lus10042810.g, Lus10042816.g, Lus10042833.g, Lus10042843.g, Lus10042890.g, Lus10042896.g, Lus10042910.g, Lus10042915.g, Lus10042941.g, Lus10043002.g, Lus10043006.g, Lus10043013.g, Lus10043014.g, Lus10043090.g, Lus10043106.g, Lus10043111.g, Lus10043116.g, Lus10043117.g, Lus10043119.g, Lus10043123.g, Lus10043124.g, Lus10043129.g, Lus10043139.g,
Lus10043153.g, Lus10043183.g, Lus10043184.g, Lus10043185.g, Lus10043195.g, Lus10043196.g, Lus10043208.g, Lus10043211.g, Lus10043219.g, Lus10043225.g, Lus10043245.g, Lus10043256.g, Lus10043351.g, Lus10043359.g, Lus10043376.g, Lus10043395.g, Lus10043415.g, Lus10043419.g, Lus10043435.g, Lus10043439.g, Lus10043440.g
